Phospholipid metabolism in Candidatus Pantoea soli

Class: Lipid metabolism. Proteins placed by automatic annotation (unreviewed entries).

Member: acyl phosphate:glycerol-3-phosphate acyltransferase (EC 2.3.1.275). Genes: plsY (D8B20_14815, A0A518XFS7)
  an acyl phosphate + sn-glycerol 3-phosphate = a 1-acyl-sn-glycero-3-phosphate + phosphate [RHEA:34075]
Member: phosphate acyltransferase (EC 2.3.1.274). Genes: plsX (D8B20_06920, A0A518XBP3)
  a fatty acyl-[ACP] + phosphate = an acyl phosphate + holo-[ACP] [RHEA:42292]
